A KEGG organism pathway
Organism: Fictibacillus enclensis (Prokaryotes > Bacteria > Bacilli > Fictibacillus)
Projected from a reference pathway through KEGG orthologs, so not all of it need apply to this organism.

[Reaction sequence 1]
Step 1: Pyruvate + Thiamin diphosphate => 2-(alpha-Hydroxyethyl)thiamine diphosphate. Pyruvate + Thiamin diphosphate <=> 2-(alpha-Hydroxyethyl)thiamine diphosphate + CO2 (R00014, EC 1.2.4.1). Catalysed by pyruvate dehydrogenase E1 component subunit alpha: pdhA (QNH15_10315); pyruvate dehydrogenase E1 component subunit beta: QNH15_05250, QNH15_10320.
Step 2: 2-(alpha-Hydroxyethyl)thiamine diphosphate + Enzyme N6-(lipoyl)lysine <=> [Dihydrolipoyllysine-residue acetyltransferase] S-acetyldihydrolipoyllysine + Thiamin diphosphate (R03270, EC 1.2.4.1). Catalysed by pyruvate dehydrogenase E1 component subunit alpha: pdhA; pyruvate dehydrogenase E1 component subunit beta: QNH15_05250, QNH15_10320.
Step 3: [Dihydrolipoyllysine-residue acetyltransferase] S-acetyldihydrolipoyllysine <=> Acetyl-CoA + Enzyme N6-(dihydrolipoyl)lysine. Acetyl-CoA + Enzyme N6-(dihydrolipoyl)lysine <=> CoA + [Dihydrolipoyllysine-residue acetyltransferase] S-acetyldihydrolipoyllysine (R02569, EC 2.3.1.12). Catalysed by pyruvate dehydrogenase E2 component (dihydrolipoyllysine-residue acetyltransferase): QNH15_05255, QNH15_10325, QNH15_13680.
* Alternative to steps 1-3: Pyruvate => Acetyl-CoA. Pyruvate + CoA + NAD+ <=> Acetyl-CoA + CO2 + NADH + H+ (R00209, EC 1.2.1.104). Catalysed by pyruvate dehydrogenase E1 component subunit alpha: pdhA; pyruvate dehydrogenase E1 component subunit beta: QNH15_05250, QNH15_10320; dihydrolipoyl dehydrogenase: lpdA (QNH15_05260), lpdA (QNH15_10330), lpdA (QNH15_13675), lpdA (QNH15_14950); pyruvate dehydrogenase E2 component (dihydrolipoyllysine-residue acetyltransferase): QNH15_05255, QNH15_10325, QNH15_13680. Alternatively: 2 Reduced ferredoxin + Acetyl-CoA + CO2 + 2 H+ <=> 2 Oxidized ferredoxin + Pyruvate + CoA (R01196, EC 1.2.7.11). Catalysed by 2-oxoglutarate/2-oxoacid ferredoxin oxidoreductase subunit alpha: QNH15_11480; 2-oxoglutarate/2-oxoacid ferredoxin oxidoreductase subunit beta: QNH15_11485.
Step 4: Enzyme N6-(dihydrolipoyl)lysine <=> Enzyme N6-(lipoyl)lysine. Enzyme N6-(dihydrolipoyl)lysine + NAD+ <=> Enzyme N6-(lipoyl)lysine + NADH + H+ (R07618, EC 1.8.1.4). Catalysed by dihydrolipoyl dehydrogenase: lpdA.

[Reaction sequence 2]
Step 1: Acetyl-CoA <=> Acetyl phosphate. Acetyl-CoA + Orthophosphate <=> CoA + Acetyl phosphate (R00230, EC 2.3.1.8). Catalysed by phosphate acetyltransferase: pta (QNH15_25410).
Step 2: Acetyl phosphate <=> Acetate. ATP + Acetate <=> ADP + Acetyl phosphate (R00315, EC 2.7.2.1). Catalysed by acetate kinase: QNH15_17595.

[Reaction sequence 3]
Step 1: Phosphoenolpyruvate + CO2 => Oxaloacetate. Orthophosphate + Oxaloacetate <=> H2O + Phosphoenolpyruvate + CO2 (R00345, EC 4.1.1.31). Catalysed by phosphoenolpyruvate carboxylase: ppc (QNH15_06875).
Step 2: Oxaloacetate <=> (S)-Malate. (S)-Malate + NAD+ <=> Oxaloacetate + NADH + H+ (R00342, EC 1.1.1.37). Catalysed by malate dehydrogenase: mdh (QNH15_17445).

[Further reactions]
* Phosphoenolpyruvate => Pyruvate. ATP + Pyruvate <=> ADP + Phosphoenolpyruvate (R00200, EC 2.7.1.40). Catalysed by pyruvate kinase: pyk (QNH15_17475).
* Acetate <=> Acetyl adenylate. ATP + Acetate <=> Diphosphate + Acetyl adenylate (R00316, EC 6.2.1.1). Catalysed by acetyl-CoA synthetase: QNH15_17630, acsA (QNH15_17690).
* Acetyl adenylate <=> Acetyl-CoA. Acetyl adenylate + CoA <=> AMP + Acetyl-CoA (R00236, EC 6.2.1.1). Catalysed by acetyl-CoA synthetase: QNH15_17630, acsA.
* Acetyl-CoA => Acetoacetyl-CoA. 2 Acetyl-CoA <=> CoA + Acetoacetyl-CoA (R00238, EC 2.3.1.9). Catalysed by acetyl-CoA C-acetyltransferase: QNH15_25295, QNH15_01695, QNH15_13865, QNH15_14775, QNH15_18270.
* Acetyl-CoA => (S)-Malate. (S)-Malate + CoA <=> Acetyl-CoA + H2O + Glyoxylate (R00472, EC 2.3.3.9). Catalysed by malate synthase: QNH15_13245.
* (S)-Malate <=> Pyruvate. (S)-Malate + NAD+ <=> Pyruvate + CO2 + NADH + H+ (R00214, EC 1.1.1.38). Catalysed by malate dehydrogenase (oxaloacetate-decarboxylating): QNH15_13250, QNH15_17500.
* Pyruvate => Oxaloacetate. ATP + Pyruvate + HCO3- <=> ADP + Orthophosphate + Oxaloacetate (R00344, EC 6.4.1.1). Catalysed by pyruvate carboxylase: pyc (QNH15_10430).
* Pyruvate => Acetate. Pyruvate + Ubiquinone + H2O <=> Acetate + Ubiquinol + CO2 (R03145, EC 1.2.5.1). Catalysed by pyruvate dehydrogenase (quinone): poxB (QNH15_22775).
* Acetate <=> Acetyl-CoA. Succinyl-CoA + Acetate <=> Acetyl-CoA + Succinate (R10343, EC 2.8.3.18). Catalysed by succinyl-CoA:acetate CoA-transferase: QNH15_18540.
* Acetyl-CoA => Malonyl-CoA. ATP + Acetyl-CoA + HCO3- <=> ADP + Orthophosphate + Malonyl-CoA (R00742, EC 6.4.1.2). Catalysed by acetyl-CoA carboxylase, biotin carboxylase subunit: QNH15_10585, accC (QNH15_15040); acetyl-CoA carboxylase carboxyl transferase subunit alpha: QNH15_17485; acetyl-CoA carboxylase carboxyl transferase subunit beta: accD (QNH15_17490); acetyl-CoA carboxylase biotin carboxyl carrier protein: accB (QNH15_15045).
* Acetyl-CoA <=> Acetate. Acetyl-CoA + Propanoate <=> Acetate + Propanoyl-CoA (R00928, EC 2.8.3.1). Catalysed by propionate CoA-transferase: QNH15_01685.
* Acetyl-CoA => alpha-Isopropylmalate. alpha-Isopropylmalate + CoA <=> Acetyl-CoA + 3-Methyl-2-oxobutanoic acid + H2O (R01213, EC 2.3.3.13). Catalysed by 2-isopropylmalate synthase: QNH15_17090.
* (R)-Lactate => Pyruvate. (R)-Lactate + 2 Ferricytochrome c <=> Pyruvate + 2 Ferrocytochrome c + 2 H+ (R00197, EC 1.1.2.4). Catalysed by D-lactate dehydrogenase (cytochrome): QNH15_05635.
* Oxaloacetate <=> Phosphoenolpyruvate. ATP + Oxaloacetate <=> ADP + Phosphoenolpyruvate + CO2 (R00341, EC 4.1.1.49). Catalysed by phosphoenolpyruvate carboxykinase (ATP): pckA (QNH15_17980).
* Phosphoenolpyruvate => Pyruvate. Nucleoside triphosphate + Pyruvate <=> NDP + Phosphoenolpyruvate (R02320, EC 2.7.1.40). Catalysed by pyruvate kinase: pyk.
* (S)-Malate <=> Fumarate. (S)-Malate <=> Fumarate + H2O (R01082, EC 4.2.1.2). Catalysed by fumarate hydratase, class I: QNH15_04150; fumarate hydratase subunit alpha: QNH15_21030; fumarate hydratase subunit beta: QNH15_21025.
* (S)-Malate <=> Oxaloacetate. (S)-Malate + FAD <=> Oxaloacetate + FADH2 (R01257, EC 1.1.5.4). Catalysed by malate dehydrogenase (quinone): QNH15_02845.
* (S)-Lactate <=> (R)-Lactate (R01450, EC 5.1.2.1). Catalysed by lactate racemase: larA (QNH15_22360).
* Ethanol <=> Acetaldehyde. Ethanol + NADP+ <=> Acetaldehyde + NADPH + H+ (R00746, EC 1.1.1.2). Catalysed by alcohol dehydrogenase (NADP+): QNH15_20910.
* Acetaldehyde <=> Acetate. Acetaldehyde + NAD+ + H2O <=> Acetate + NADH + H+ (R00710, EC 1.2.1.3). Catalysed by aldehyde dehydrogenase (NAD+): QNH15_22700, QNH15_03740, QNH15_04900.
* Ethanol <=> Acetaldehyde. Ethanol + NAD+ <=> Acetaldehyde + NADH + H+ (R00754, EC 1.1.1.1). Catalysed by S-(hydroxymethyl)glutathione dehydrogenase / alcohol dehydrogenase: QNH15_23060, QNH15_20760; alcohol dehydrogenase, propanol-preferring: adhP (QNH15_08060).
* (R)-S-Lactoylglutathione => (R)-Lactate. (R)-S-Lactoylglutathione + H2O <=> Glutathione + (R)-Lactate (R01736, EC 3.1.2.6). Catalysed by hydroxyacylglutathione hydrolase: QNH15_15235.
* Methylglyoxal => Pyruvate. Methylglyoxal + NAD+ + H2O <=> Pyruvate + NADH + H+ (R00203, EC 1.2.1.22). Catalysed by lactaldehyde dehydrogenase / glycolaldehyde dehydrogenase: aldA (QNH15_06955).
* Methylglyoxal <=> (S)-Lactaldehyde. (S)-Lactaldehyde + NADP+ <=> Methylglyoxal + NADPH + H+ (R02260, EC 1.1.1.283). Catalysed by methylglyoxal/glyoxal reductase: QNH15_02460, QNH15_05995, QNH15_06110, QNH15_16485.
* (S)-Lactaldehyde => (S)-Lactate. (S)-Lactaldehyde + NAD+ + H2O <=> (S)-Lactate + NADH + H+ (R01446, EC 1.2.1.22). Catalysed by lactaldehyde dehydrogenase / glycolaldehyde dehydrogenase: aldA.
* (R)-S-Lactoylglutathione <=> Methylglyoxal. (R)-S-Lactoylglutathione <=> Glutathione + Methylglyoxal (R02530, EC 4.4.1.5). Catalysed by lactoylglutathione lyase: QNH15_01155, QNH15_02735.

[Other genes on the map]
* QNH15_24210: D-glycerate dehydrogenase [K00090; EC 1.1.1.79, 1.1.1.81, 1.1.1.215]

[Compounds on the reference map, across all species]
Pyruvate; Acetyl-CoA; Acetate; Oxaloacetate; Succinate; Formate; Thiamin diphosphate; Phosphoenolpyruvate; Malonyl-CoA; Acetaldehyde; Fumarate; (S)-Malate; (S)-Lactate; Acetyl phosphate; (R)-Lactate; Acetoacetyl-CoA; (S)-Lactaldehyde; Ethanol; Methylglyoxal; (R)-Lactaldehyde; (R)-2-Hydroxybutane-1,2,4-tricarboxylate; (R)-2-Ethylmalate; alpha-Isopropylmalate; Acetylenedicarboxylate; (R)-S-Lactoylglutathione; 2-Hydroxyethylenedicarboxylate; 2-(alpha-Hydroxyethyl)thiamine diphosphate; Acetyl adenylate; 2-Propylmalate; Enzyme N6-(lipoyl)lysine; Enzyme N6-(dihydrolipoyl)lysine; [Dihydrolipoyllysine-residue acetyltransferase] S-acetyldihydrolipoyllysine

Name of this pathway: Pyruvate metabolism - Fictibacillus enclensis
KEGG pathway fec00620
Class: Metabolism > Carbohydrate metabolism

[Modules complete in this genome]
* Phosphate acetyltransferase-acetate kinase pathway, acetyl-CoA => acetate (M00579)
* CAM (Crassulacean acid metabolism), dark (M00168)
* Pyruvate oxidation, pyruvate => acetyl-CoA (M00307)

[Related pathways]
* Glycolysis / Gluconeogenesis; Citrate cycle (TCA cycle); Fatty acid biosynthesis; Alanine, aspartate and glutamate metabolism; Glycine, serine and threonine metabolism; Valine, leucine and isoleucine biosynthesis; Lysine biosynthesis; Glyoxylate and dicarboxylate metabolism; Propanoate metabolism; Butanoate metabolism; Nicotinate and nicotinamide metabolism
